# Aminobenzoate degradation - Hymenobacter tibetensis
KEGG pathway htb00627
Organism: Hymenobacter tibetensis (Prokaryotes > Bacteria > Bacteroidota > Hymenobacter)
Derived from the reference map by orthology, which does not show that the pathway is active here.
Class: Metabolism > Xenobiotics biodegradation and metabolism

[Reactions]
  Benzoyl phosphate => Benzoate. Benzoyl phosphate + H2O <=> Benzoate + Orthophosphate (R01421, EC 3.6.1.7). Catalysed by acylphosphatase: MTX78_04370.
  Benzamide => Benzoate. Benzamide + H2O <=> Benzoate + Ammonia (R05590, EC 3.5.1.4). Catalysed by amidase: MTX78_15785.
